phaeogem Schizocladia ischiensis: bisabolene biosynthesis (engineered)
Organism: Schizocladia ischiensis
3 reactions and 26 genes.

1. Isopentenyl-diphosphate delta3-delta2-isomerase (IPPISOM-RXN)
   3-methylbut-3-en-1-yl diphosphate <=> prenyl diphosphate  (cytosol)
   Genes: S_ischiensis_contig99_21184_1

2. Dimethylallyl-diphosphate:isopentenyl-diphosphate (GPPSYN-RXN)
   prenyl diphosphate + 3-methylbut-3-en-1-yl diphosphate => geranyl diphosphate + diphosphate  (cytosol)
   Genes: (S_ischiensis_contig38_11558_1) or (S_ischiensis_contig30_9773_1) or (S_ischiensis_contig21_6346_1) or (S_ischiensis_contig6_16357_1) or (S_ischiensis_contig3_9474_1) or (S_ischiensis_contig6_16596_1) or (S_ischiensis_contig4_12088_1) or (S_ischiensis_contig12_2699_1) or (S_ischiensis_contig2_5413_1) or (S_ischiensis_contig9_20764_1) or (S_ischiensis_contig99_21184_1) or (S_ischiensis_contig15_3739_1) or (S_ischiensis_contig9_20763_1) or (S_ischiensis_contig27_8376_1) or (S_ischiensis_contig1_152_1 and S_ischiensis_contig1_151_1) or (S_ischiensis_contig1_152_1) or (S_ischiensis_contig37_11266_1) or (S_ischiensis_contig9_20764_1 and S_ischiensis_contig9_20763_1) or (S_ischiensis_contig27_8377_1) or (S_ischiensis_contig49_13884_1) or (S_ischiensis_contig28_8457_1) or (S_ischiensis_contig31_10016_1) or (S_ischiensis_contig1_464_1) or (S_ischiensis_contig41_12486_1) or (S_ischiensis_contig44_13116_1) or (S_ischiensis_contig10_1513_1) or (S_ischiensis_contig68_17779_1)

3. Geranyl-diphosphate:isopentenyl-diphosphate geranyltrans-transferase (FPPSYN-RXN)
   geranyl diphosphate + 3-methylbut-3-en-1-yl diphosphate => (2E,6E)-farnesyl diphosphate + diphosphate  (cytosol)
   Genes: (S_ischiensis_contig38_11558_1) or (S_ischiensis_contig2_5413_1) or (S_ischiensis_contig12_2699_1) or (S_ischiensis_contig1_152_1 and S_ischiensis_contig1_151_1) or (S_ischiensis_contig1_152_1)

Genes: S_ischiensis_contig38_11558_1, S_ischiensis_contig2_5413_1, S_ischiensis_contig12_2699_1, S_ischiensis_contig1_152_1, S_ischiensis_contig1_151_1, S_ischiensis_contig30_9773_1, S_ischiensis_contig21_6346_1, S_ischiensis_contig6_16357_1, S_ischiensis_contig3_9474_1, S_ischiensis_contig6_16596_1, S_ischiensis_contig4_12088_1, S_ischiensis_contig9_20764_1, S_ischiensis_contig99_21184_1, S_ischiensis_contig15_3739_1, S_ischiensis_contig9_20763_1, S_ischiensis_contig27_8376_1, S_ischiensis_contig37_11266_1, S_ischiensis_contig27_8377_1, S_ischiensis_contig49_13884_1, S_ischiensis_contig28_8457_1, S_ischiensis_contig31_10016_1, S_ischiensis_contig1_464_1, S_ischiensis_contig41_12486_1, S_ischiensis_contig44_13116_1, S_ischiensis_contig10_1513_1, S_ischiensis_contig68_17779_1